Homologous recombination - Cyanobacterium stanieri
KEGG pathway csn03440
Organism: Cyanobacterium stanieri (Prokaryotes > Bacteria > Cyanobacteriota > Cyanobacterium)
Projected from a reference pathway through KEGG orthologs, so not all of it need apply to this organism.
Class: Genetic Information Processing > Replication and repair

Homologous recombination (HR) is essential for the accurate repair of DNA double-strand breaks (DSBs), potentially lethal lesions. HR takes place in the late S-G2 phase of the cell cycle and involves the generation of a single-stranded region of DNA, followed by strand invasion, formation of a Holliday junction, DNA synthesis using the intact strand as a template, branch migration and resolution. It is investigated that RecA/Rad51 family proteins play a central role. The breast cancer susceptibility protein Brca2 and the RecQ helicase BLM (Bloom syndrome mutated) are tumor suppressors that maintain genome integrity, at least in part, through HR.

[Genes]
- Cyast_0745: exonuclease RecJ [K07462; EC 3.1.-.-]
- Cyast_2342: putative exonuclease, RecJ [K07462; EC 3.1.-.-]
- Cyast_1569: single-strand binding protein [K03111]
- Cyast_1149: DNA replication and repair protein RecF [K03629]
- Cyast_2391: DNA replication and repair protein RecO [K03584]
- Cyast_0945: DNA replication and repair protein RecR [K06187]
- Cyast_1993: RecA protein [K03553]
- Cyast_0259: Holliday junction DNA helicase subunit RuvA [K03550]
- Cyast_2840: Holliday junction DNA helicase subunit RuvB [K03551; EC 5.6.2.4]
- Cyast_2792: Holliday junction endonuclease RuvC [K01159; EC 3.1.21.10]
- Cyast_0722: ATP-dependent DNA helicase RecG [K03655; EC 5.6.2.4]
- Cyast_1257: DNA polymerase III, alpha subunit [K02337; EC 2.7.7.7]
- Cyast_0512: nucleic acid binding OB-fold tRNA/helicase-type [K02337; EC 2.7.7.7]
- Cyast_0362: DNA polymerase III, beta subunit [K02338; EC 2.7.7.7]
- Cyast_2318: DNA polymerase III, subunits gamma and tau [K02343; EC 2.7.7.7]
- Cyast_2311: DNA polymerase III, delta subunit [K02340; EC 2.7.7.7]
- Cyast_1818: DNA polymerase III, delta prime subunit [K02341; EC 2.7.7.7]
- Cyast_0828: replication restart DNA helicase PriA [K04066; EC 5.6.2.4]
